A KEGG organism pathway
Organism: Anaerocolumna sedimenticola (Prokaryotes > Bacteria > Clostridia > Anaerocolumna)
The steps and any description are KEGG's general ones. This genome's genes are matched to them by orthology.

## Reaction sequence 1
(1) Cob(II)yrinate a,c diamide => Adenosyl cobyrinate a,c diamide. 2 ATP + 2 Cob(II)yrinate a,c diamide + [Reduced NADPH---hemoprotein reductase] <=> 2 Triphosphate + 2 Adenosyl cobyrinate a,c diamide + [Oxidized NADPH---hemoprotein reductase] (R12184, EC 2.5.1.17). Catalysed by cob(I)alamin adenosyltransferase: Ana3638_11155.
(2) Adenosyl cobyrinate a,c diamide => Adenosyl cobyrinate hexaamide. Adenosyl cobyrinate a,c diamide + 4 L-Glutamine + 4 ATP + 4 H2O <=> Adenosyl cobyrinate hexaamide + 4 L-Glutamate + 4 Orthophosphate + 4 ADP (R05225, EC 6.3.5.10). Catalysed by adenosylcobyric acid synthase: Ana3638_11150.
(3) Adenosyl cobyrinate hexaamide => Adenosyl cobinamide. ATP + Adenosyl cobyrinate hexaamide + (R)-1-Aminopropan-2-ol <=> ADP + Orthophosphate + Adenosyl cobinamide (R07302, EC 6.3.1.10). Catalysed by adenosylcobinamide-phosphate synthase: cobD (Ana3638_11140).
(4) Adenosyl cobinamide => Adenosyl cobinamide phosphate. Adenosyl cobinamide + ATP <=> Adenosyl cobinamide phosphate + ADP (R05221, EC 2.7.1.156). Catalysed by adenosylcobinamide kinase / adenosylcobinamide-phosphate guanylyltransferase: Ana3638_11120, Ana3638_11130. Alternatively: Adenosyl cobinamide + GTP <=> Adenosyl cobinamide phosphate + GDP (R06558, EC 2.7.1.156). Catalysed by adenosylcobinamide kinase / adenosylcobinamide-phosphate guanylyltransferase: Ana3638_11120, Ana3638_11130.
Alternative to steps 3-4: Adenosyl cobyrinate hexaamide => Adenosyl cobinamide phosphate. Adenosyl cobyrinate hexaamide + D-1-Aminopropan-2-ol O-phosphate + ATP <=> Adenosyl cobinamide phosphate + ADP + Orthophosphate (R06529, EC 6.3.1.10). Catalysed by adenosylcobinamide-phosphate synthase: cobD.
(5) Adenosyl cobinamide phosphate => Adenosine-GDP-cobinamide. Adenosyl cobinamide phosphate + GTP <=> Adenosine-GDP-cobinamide + Diphosphate (R05222, EC 2.7.7.62). Catalysed by adenosylcobinamide kinase / adenosylcobinamide-phosphate guanylyltransferase: Ana3638_11120, Ana3638_11130.
(6) New starting compound: Dimethylbenzimidazole => N1-(5-Phospho-alpha-D-ribosyl)-5,6-dimethylbenzimidazole. Nicotinate D-ribonucleotide + Dimethylbenzimidazole <=> Nicotinate + N1-(5-Phospho-alpha-D-ribosyl)-5,6-dimethylbenzimidazole + H+ (R04148, EC 2.4.2.21). Catalysed by nicotinate-nucleotide--dimethylbenzimidazole phosphoribosyltransferase: cobT (Ana3638_11115).
(7) N1-(5-Phospho-alpha-D-ribosyl)-5,6-dimethylbenzimidazole => alpha-Ribazole. N1-(5-Phospho-alpha-D-ribosyl)-5,6-dimethylbenzimidazole + H2O <=> alpha-Ribazole + Orthophosphate (R04594, EC 3.1.3.73). Catalysed by alpha-ribazole phosphatase: Ana3638_11135.
(8) Adenosine-GDP-cobinamide + alpha-Ribazole => Cobamide coenzyme. Cobamide coenzyme + GMP <=> Adenosine-GDP-cobinamide + alpha-Ribazole (R05223, EC 2.7.8.26). Catalysed by adenosylcobinamide-GDP ribazoletransferase: Ana3638_11125.

## Reaction sequence 2
(1) Uroporphyrinogen III => Precorrin 2. 2 S-Adenosyl-L-methionine + Uroporphyrinogen III <=> 2 S-Adenosyl-L-homocysteine + Precorrin 2 (R03194, EC 2.1.1.107). Catalysed by uroporphyrinogen III methyltransferase / synthase: cobA (Ana3638_17975).
(2) Precorrin 2 => Sirohydrochlorin. Precorrin 2 + NAD+ <=> Sirohydrochlorin + NADH + H+ (R03947, EC 1.3.1.76). Catalysed by precorrin-2 dehydrogenase: Ana3638_17985.
(3) Sirohydrochlorin => Cobalt-sirohydrochlorin. Sirohydrochlorin + Cobalt ion <=> Cobalt-sirohydrochlorin + 2 H+ (R05807, EC 4.99.1.3). Catalysed by sirohydrochlorin cobaltochelatase: Ana3638_11070.
(4) Cobalt-sirohydrochlorin => Cobalt-factor III. Cobalt-sirohydrochlorin + S-Adenosyl-L-methionine <=> Cobalt-factor III + S-Adenosyl-L-homocysteine (R05808, EC 2.1.1.151). Catalysed by precorrin-2/cobalt-factor-2 C20-methyltransferase: cobI (Ana3638_11075).
(5) Cobalt-factor III => Cobalt-precorrin 4. S-Adenosyl-L-methionine + Cobalt-factor III + Reduced acceptor <=> S-Adenosyl-L-homocysteine + Cobalt-precorrin 4 + Acceptor (R11580, EC 2.1.1.272). Catalysed by precorrin-3B C17-methyltransferase / cobalt-factor III methyltransferase: cobJ (Ana3638_11095).
(6) Cobalt-precorrin 4 => Cobalt-precorrin 5A. Cobalt-precorrin 4 + S-Adenosyl-L-methionine <=> Cobalt-precorrin 5A + S-Adenosyl-L-homocysteine (R05810, EC 2.1.1.271). Catalysed by precorrin-4/cobalt-precorrin-4 C11-methyltransferase: cobM (Ana3638_11085).
(7) Cobalt-precorrin 5A => Cobalt-precorrin 5B. Cobalt-precorrin 5A + H2O <=> Cobalt-precorrin 5B + Acetaldehyde (R07772, EC 3.7.1.12). Catalysed by cobalt-precorrin 5A hydrolase: Ana3638_11090.
(8) Cobalt-precorrin 5B => Cobalt-precorrin 6. Cobalt-precorrin 5B + S-Adenosyl-L-methionine <=> Cobalt-precorrin 6 + S-Adenosyl-L-homocysteine (R07773, EC 2.1.1.195). Catalysed by cobalt-precorrin-5B (C1)-methyltransferase: cbiD (Ana3638_11080).
(9) Cobalt-precorrin 6 => Cobalt-dihydro-precorrin 6. Cobalt-precorrin 6 + NADH + H+ <=> Cobalt-dihydro-precorrin 6 + NAD+ (R05812, EC 1.3.1.106). Catalysed by precorrin-6A/cobalt-precorrin-6A reductase: cobK (Ana3638_11100).
(10) Cobalt-dihydro-precorrin 6 => Cobalt-precorrin 7. Cobalt-dihydro-precorrin 6 + S-Adenosyl-L-methionine <=> Cobalt-precorrin 7 + S-Adenosyl-L-homocysteine + CO2 (R07774, EC 2.1.1.196). Catalysed by precorrin-6B C5,15-methyltransferase / cobalt-precorrin-6B C5,C15-methyltransferase: cbiE (Ana3638_11105).
(11) Cobalt-precorrin 7 => Cobalt-precorrin 8. Cobalt-precorrin 7 + S-Adenosyl-L-methionine <=> Cobalt-precorrin 8 + S-Adenosyl-L-homocysteine (R07775, EC 2.1.1.289). Catalysed by precorrin-6B C5,15-methyltransferase / cobalt-precorrin-6B C5,C15-methyltransferase: cbiE.
(12) Cobalt-precorrin 8 <=> Cobyrinate (R05814, EC 5.4.99.60). Catalysed by precorrin-8X/cobalt-precorrin-8 methylmutase: cbiC (Ana3638_11160).
(13) Cobyrinate => Cob(II)yrinate a,c diamide. Cobyrinate + 2 L-Glutamine + 2 ATP + 2 H2O <=> Cob(II)yrinate a,c diamide + 2 L-Glutamate + 2 ADP + 2 Orthophosphate (R05815, EC 6.3.5.11). Catalysed by cobyrinic acid a,c-diamide synthase: Ana3638_11110.

## Reaction sequence 3 (genes listed for only part of it)
(1) Uroporphyrinogen III => Precorrin 2. Reaction R03194 (cobA), as in step 1 of reaction sequence 2.
(2) Precorrin 2 => Precorrin 3A. S-Adenosyl-L-methionine + Precorrin 2 <=> S-Adenosyl-L-homocysteine + Precorrin 3A + H+ (R03948, EC 2.1.1.130). Catalysed by precorrin-2/cobalt-factor-2 C20-methyltransferase: cobI.
(3) Precorrin 3A => Precorrin 3B. Reaction R05217. No gene is listed for this step.
(4) Precorrin 3B => Precorrin 4. S-Adenosyl-L-methionine + Precorrin 3B <=> S-Adenosyl-L-homocysteine + Precorrin 4 (R05180, EC 2.1.1.131). Catalysed by precorrin-3B C17-methyltransferase / cobalt-factor III methyltransferase: cobJ.
(5) Precorrin 4 => Precorrin 5. S-Adenosyl-L-methionine + Precorrin 4 <=> S-Adenosyl-L-homocysteine + Precorrin 5 (R05181, EC 2.1.1.133). Catalysed by precorrin-4/cobalt-precorrin-4 C11-methyltransferase: cobM.
(6) Precorrin 5 => Precorrin 6X. Reaction R05219. No gene is listed for this step.
(7) Precorrin 6X => Precorrin 6Y. Precorrin 6Y + NADP+ <=> Precorrin 6X + NADPH + H+ (R05150, EC 1.3.1.54). Catalysed by precorrin-6A/cobalt-precorrin-6A reductase: cobK.
(8) Precorrin 6Y => Precorrin 8X. 2 S-Adenosyl-L-methionine + Precorrin 6Y <=> 2 S-Adenosyl-L-homocysteine + Precorrin 8X + CO2 (R05149, EC 2.1.1.132). Catalysed by precorrin-6B C5,15-methyltransferase / cobalt-precorrin-6B C5,C15-methyltransferase: cbiE.
(9) Precorrin 8X <=> Hydrogenobyrinate (R05177, EC 5.4.99.61). Catalysed by precorrin-8X/cobalt-precorrin-8 methylmutase: cbiC.
(10) Hydrogenobyrinate => Hydrogenobyrinate a,c diamide. Hydrogenobyrinate + 2 L-Glutamine + 2 ATP + 2 H2O <=> Hydrogenobyrinate a,c diamide + 2 Orthophosphate + 2 L-Glutamate + 2 ADP (R05224, EC 6.3.5.9). Catalysed by cobyrinic acid a,c-diamide synthase: Ana3638_11110.
(11) Hydrogenobyrinate a,c diamide => Cob(II)yrinate a,c diamide. Reaction R05227. No gene is listed for this step.

## Reaction sequence 4 (genes listed for only part of it)
(1) L-Glutamate => L-Glutamyl-tRNA(Glu). tRNA(Glu) + L-Glutamate + ATP <=> L-Glutamyl-tRNA(Glu) + Diphosphate + AMP (R05578, EC 6.1.1.17). Catalysed by glutamyl-tRNA synthetase: Ana3638_08535.
(2) L-Glutamyl-tRNA(Glu) => (S)-4-Amino-5-oxopentanoate. L-Glutamyl-tRNA(Glu) + NADPH + H+ <=> (S)-4-Amino-5-oxopentanoate + tRNA(Glu) + NADP+ (R04109, EC 1.2.1.70). Catalysed by glutamyl-tRNA reductase: hemA (Ana3638_17990).
(3) (S)-4-Amino-5-oxopentanoate => 5-Aminolevulinate. 5-Aminolevulinate <=> (S)-4-Amino-5-oxopentanoate (R02272, EC 5.4.3.8). Catalysed by glutamate-1-semialdehyde 2,1-aminomutase: hemL (Ana3638_17965), Ana3638_22860.
(4) 5-Aminolevulinate => Porphobilinogen. 2 5-Aminolevulinate <=> Porphobilinogen + 2 H2O (R00036, EC 4.2.1.24). Catalysed by porphobilinogen synthase: hemB (Ana3638_17970).
(5) Porphobilinogen => Hydroxymethylbilane. 4 Porphobilinogen + H2O <=> Hydroxymethylbilane + 4 Ammonia (R00084, EC 2.5.1.61). Catalysed by hydroxymethylbilane synthase: hemC (Ana3638_17980).
(6) Hydroxymethylbilane => Uroporphyrinogen III. Hydroxymethylbilane <=> Uroporphyrinogen III + H2O (R03165, EC 4.2.1.75). Catalysed by uroporphyrinogen III methyltransferase / synthase: cobA.
(7) Uroporphyrinogen III => Coproporphyrinogen III. Uroporphyrinogen III <=> Coproporphyrinogen III + 4 CO2 (R03197, EC 4.1.1.37). Catalysed by uroporphyrinogen decarboxylase: Ana3638_12795.
(8) Coproporphyrinogen III => Protoporphyrinogen IX. Reaction R03220 or R06895. No gene is listed for this step.
(9) Protoporphyrinogen IX => Protoporphyrin. Reaction R03222 or R09489 or R12605. No gene is listed for this step.
(10) Protoporphyrin => Heme. Reaction R00310. No gene is listed for this step.

## Reaction sequence 5 (genes listed for only part of it)
(1) Siroheme => 12,18-Didecarboxysiroheme. Siroheme <=> 12,18-Didecarboxysiroheme + 2 CO2 (R12000, EC 4.1.1.111). Catalysed by siroheme decarboxylase: Ana3638_21900, Ana3638_21905.
(2) 12,18-Didecarboxysiroheme <=> Fe-coproporphyrin III (R12001). Catalysed by Fe-coproporphyrin III synthase: nirJ1 (Ana3638_21915).
(3) Fe-coproporphyrin III => Heme. Reaction R12002 or R11522. No gene is listed for this step.

## Further reactions
Cob(I)yrinate a,c diamide => Adenosyl cobyrinate a,c diamide. Cob(I)yrinate a,c diamide + ATP <=> Adenosyl cobyrinate a,c diamide + Triphosphate (R05220, EC 2.5.1.17). Catalysed by cob(I)alamin adenosyltransferase: Ana3638_11155.
Uroporphyrinogen I => Coproporphyrinogen I. Uroporphyrinogen I <=> Coproporphyrinogen I + 4 CO2 (R04972, EC 4.1.1.37). Catalysed by uroporphyrinogen decarboxylase: Ana3638_12795.
Cob(I)alamin => Cobamide coenzyme. ATP + Cob(I)alamin <=> Triphosphate + Cobamide coenzyme (R01492, EC 2.5.1.17). Catalysed by cob(I)alamin adenosyltransferase: Ana3638_11155.
L-Threonine O-3-phosphate => D-1-Aminopropan-2-ol O-phosphate. L-Threonine O-3-phosphate <=> D-1-Aminopropan-2-ol O-phosphate + CO2 (R06530, EC 4.1.1.81). Catalysed by threonine-phosphate decarboxylase: Ana3638_01015, Ana3638_11145.
Cobinamide => Adenosyl cobinamide. ATP + Cobinamide <=> Triphosphate + Adenosyl cobinamide (R07268, EC 2.5.1.17). Catalysed by cob(I)alamin adenosyltransferase: Ana3638_11155.

This pathway is Porphyrin metabolism - Anaerocolumna sedimenticola.
KEGG pathway anr00860
Class: Metabolism > Metabolism of cofactors and vitamins

Porphyrins are a group of chemical compounds with the backbone ring structure consisting of four linked pyrrole units. Metal complexes of porphyrins, as well as those of corrinoids with the one-carbon shorter ring structure, play important biological roles. They include iron-containing heme, magnesium-containing chlorophyll, nickel-containing coenzyme F430 and cobalt-containing cobamide (such as vitamin B12 coenzyme) as shown in this map.

## Modules complete in this genome
Cobalamin biosynthesis, cobyrinate a,c-diamide => cobalamin (M00122)
